MapMan bin: RNA processing > organelle machinery > ribonuclease activities > endoribonuclease (CSP41)
Species: Brassica rapa
Database: MapMan bin assignment (PLAZA 5.0)
Identifier: 16.11.1.5
Parent bin: RNA processing > organelle machinery > ribonuclease activities

Genes assigned to this bin (4):
BraA04t15745Z, BraA06t23817Z, BraA06t23821Z, BraA09t41898Z
